# Penicillin and cephalosporin biosynthesis - Streptomyces aurantiacus
KEGG pathway sgm00311
Organism: Streptomyces aurantiacus (Prokaryotes > Bacteria > Actinomycetota > Streptomyces)
Projected from a reference pathway through KEGG orthologs, so not all of it need apply to this organism.
Class: Metabolism > Biosynthesis of other secondary metabolites

Penicillins (Penams) and cephalosporins (cephems) are beta-lactam antibiotics containing 6-aminopenicillanate (6-APA) and 7-aminocephalosporanate (7-ACA) nuclei, respectively. 6-APA and 7-ACA are key intermediates for a variety of semisynthetic penicillin and cephalosporin derivatives. Penicillins are produced only by fungi, while cephalosporins (including cephamycins) are produced by fungi and bacteria. Both antibiotics are synthesized from L-2-aminoadipate, L-cysteine and L-valine through a common pathway. It starts with the condensation of these three amino acids by the non-ribosomal peptide synthetase to form the tripeptide delta-(L-2-aminoadipyl)-L-cysteinyl-D-valine (ACV). The linear ACV tripeptide is then converted to bicyclic isopenicillin N by isopenicillin N synthase, in which the beta-lactam ring is formed. Isopenicillin N is the branch point of penicillin and cephalosporin pathways.

Reactions
  Isopenicillin N <=> Penicillin N (R04147, EC 5.1.1.17). Catalysed by isopenicillin-N epimerase: nifS (GCM10017557_05590).
  Cephalosporin C => Deacetylcephalosporin C. Cephalosporin C + H2O <=> Deacetylcephalosporin C + Acetate (R03062, EC 3.1.1.41). Catalysed by cephalosporin-C deacetylase: GCM10017557_75770.
  Penicillin => 6-Aminopenicillanate. Penicillin + H2O <=> Carboxylate + 6-Aminopenicillanate (R02170, EC 3.5.1.11). Catalysed by penicillin G amidase: GCM10017557_33080.
  Penicillin => Penicilloic acid. Penicillin + H2O <=> Penicilloic acid (R06363, EC 3.5.2.6). Catalysed by beta-lactamase class A: blaA (GCM10017557_65950).

Compounds on the reference map, across all species
L-Cysteine; L-Valine; Penicillin; Cephalosporin C; L-2-Aminoadipate; 6-Aminopenicillanate; Deacetylcephalosporin C; (7R)-7-(5-Carboxy-5-oxopentanoyl)aminocephalosporinate; delta-(L-2-Aminoadipyl)-L-cysteinyl-D-valine; Isopenicillin N; Penicillin N; Deacetoxycephalosporin C; Cephamycin C; Penicilloic acid; O-Carbamoyl-deacetylcephalosporin C; 7a-Hydroxy-O-carbamoyl-deacetylcephalosporin C; 7-Aminocephalosporanic acid; (7R)-7-(4-Carboxybutanamido)cephalosporanate

Related pathways
  Lysine degradation
